PpGpp biosynthesis in Cryobacterium psychrotolerans

Class: Purine metabolism. Proteins placed by automatic annotation (unreviewed entries).

Sub-pathway: ppGpp from GTP
Step 1 of 2: GTP diphosphokinase (EC 2.7.6.5). Genes: SAMN05216282_103256 (A0A1G8ZWP9)
  GTP + ATP = guanosine 3'-diphosphate 5'-triphosphate + AMP [RHEA:22088]
